MapMan bin: Redox homeostasis > tocopherol biosynthesis
Species: Spirodela polyrhiza
Database: MapMan bin assignment (MapMan store resource 545)
Identifier: 10.6
Parent bin: Redox homeostasis
Child terms with annotated genes: Redox homeostasis > tocopherol biosynthesis > 4-hydroxyphenylpyruvate dioxygenase (HPPD) (1); Redox homeostasis > tocopherol biosynthesis > homogentisate phytyltransferase (HPT) (1); Redox homeostasis > tocopherol biosynthesis > MPBQ-methyltransferase (VTE3) (2); Redox homeostasis > tocopherol biosynthesis > tocopherol cyclase (VTE1/TC) (1); Redox homeostasis > tocopherol biosynthesis > gamma-tocopherol methyltransferase (VTE4/TMT) (1); Redox homeostasis > tocopherol biosynthesis > phytol kinase (VTE5) (1); Redox homeostasis > tocopherol biosynthesis > phytyl-phosphate kinase (VTE6) (1)

Redox homeostasis > tocopherol biosynthesis > 4-hydroxyphenylpyruvate dioxygenase (HPPD) (1):
spipo13g0051500

Redox homeostasis > tocopherol biosynthesis > homogentisate phytyltransferase (HPT) (1):
spipo12g0056100

Redox homeostasis > tocopherol biosynthesis > MPBQ-methyltransferase (VTE3) (2):
spipo24g0023300, spipo2g0019300

Redox homeostasis > tocopherol biosynthesis > tocopherol cyclase (VTE1/TC) (1):
spipo18g0007700

Redox homeostasis > tocopherol biosynthesis > gamma-tocopherol methyltransferase (VTE4/TMT) (1):
spipo5g0075900

Redox homeostasis > tocopherol biosynthesis > phytol kinase (VTE5) (1):
- spipo31g0002300

Redox homeostasis > tocopherol biosynthesis > phytyl-phosphate kinase (VTE6) (1):
spipo19g0001900
